AGORA2 Lactobacillus zeae DSM 20178 KCTC 3804: Fatty acid oxidation
Organism: Lactobacillus zeae DSM 20178 KCTC 3804
9 reactions and 6 genes.
Reactions are grouped by the subsystem they have in other AGORA2 strains.

1. acetyl-CoA C-acyltransferase (butanoyl-CoA) (r), EC 2.3.1.16
   Acetyl-CoA + Butanoyl-CoA ⇌ 3-Oxohexanoyl-CoA + CoA  (cytoplasm)
   Genes: FD51_RS11095 or FD51_RS07775 or FD51_RS07775 or FD51_RS11095
   MetaNetX MNXR343

2. acetyl-CoA C-acyltransferase (hexanoyl-CoA) (r), EC 2.3.1.16
   Acetyl-CoA + Hexanoyl-CoA (n-C6:0CoA) ⇌ 3-Oxooctanoyl-CoA + CoA  (cytoplasm)
   Genes: FD51_RS07775 or FD51_RS11095
   MetaNetX MNXR344

3. acetyl-CoA C-acyltransferase (octanoyl-CoA) (r), EC 2.3.1.16
   Acetyl-CoA + Octanoyl-CoA (n-C8:0CoA) ⇌ 3-Oxodecanoyl-CoA + CoA  (cytoplasm)
   Genes: FD51_RS11095 or FD51_RS07775
   MetaNetX MNXR345

4. acetyl-CoA C-acyltransferase (decanoyl-CoA) (r), EC 2.3.1.16
   Acetyl-CoA + Decanoyl-CoA (n-C10:0CoA) ⇌ 3-Oxododecanoyl-CoA + CoA  (cytoplasm)
   Genes: FD51_RS11095 or FD51_RS07775
   MetaNetX MNXR346

5. acetyl-CoA C-acyltransferase (dodecanoyl-CoA) (r), EC 2.3.1.16
   Acetyl-CoA + Dodecanoyl-CoA (n-C12:0CoA) ⇌ 3-Oxotetradecanoyl-CoA + CoA  (cytoplasm)
   Genes: FD51_RS11095 or FD51_RS07775
   MetaNetX MNXR347

6. acetyl-CoA C-acyltransferase (tetradecanoyl-CoA) (r), EC 2.3.1.16
   Acetyl-CoA + Tetradecanoyl-CoA (n-C14:0CoA) ⇌ 3-oxopalmitoyl-CoA(4-) + CoA  (cytoplasm)
   Genes: FD51_RS07775 or FD51_RS11095
   MetaNetX MNXR348

7. Acetyl Coenzyme A Carboxylase, EC 6.4.1.2
   Acetyl-CoA + ATP + Bicarbonate → ADP + H+ + Malonyl-CoA + phosphate  (cytoplasm)
   Genes: FD51_RS08135
   Rhea 11311; KEGG R00742; MetaNetX MNXR95219

8. Malonyl Coenzyme A-Acp Transacylase, EC 2.3.1.85
   acyl carrier protein + Malonyl-CoA ⇌ CoA + Malonyl-[acyl-carrier protein]  (cytoplasm)
   Genes: FD51_RS09225
   MetaNetX MNXR35619

9. Acetyl Coenzyme A Acp Transacylase, EC 2.3.1.38
   acyl carrier protein + Acetyl-CoA ⇌ Acetyl-ACP + CoA  (cytoplasm)
   Genes: FD51_RS09235 and FD51_RS09210
   MetaNetX MNXR35617